Chorismate biosynthesis in Cupriavidus cauae

Class: Metabolic intermediate biosynthesis. Proteins placed by automatic annotation (unreviewed entries).

Sub-pathway: chorismate from D-erythrose 4-phosphate and phosphoenolpyruvate
Step 1 of 7: 3-deoxy-7-phosphoheptulonate synthase (EC 2.5.1.54). Genes: aroG (F1599_24410, A0A5M7ZZG7)
  D-erythrose 4-phosphate + phosphoenolpyruvate + H2O = 7-phospho-2-dehydro-3-deoxy-D-arabino-heptonate + phosphate [RHEA:14717]
Step 2 of 7: 3-dehydroquinate synthase (EC 4.2.3.4). Genes: aroB (F1599_06840, A0A5M8B6I9)
  7-phospho-2-dehydro-3-deoxy-D-arabino-heptonate = 3-dehydroquinate + phosphate [RHEA:21968]
Step 3 of 7: 3-dehydroquinate dehydratase (EC 4.2.1.10). Genes: aroQ (F1599_02520, A0A5M8BBC2)
  3-dehydroquinate = 3-dehydroshikimate + H2O [RHEA:21096]
Step 5 of 7: shikimate kinase (EC 2.7.1.71). Genes: aroK (F1599_10885, A0A5M8AN96), aroK (F1599_06845, A0A5M8B0X8)
  shikimate + ATP = 3-phosphoshikimate + ADP + H(+) [RHEA:13121]
Step 6 of 7: 3-phosphoshikimate 1-carboxyvinyltransferase (EC 2.5.1.19). Genes: aroA (F1599_19275, A0A5M8A555)
  3-phosphoshikimate + phosphoenolpyruvate = 5-O-(1-carboxyvinyl)-3-phosphoshikimate + phosphate [RHEA:21256]
Step 7 of 7: chorismate synthase (EC 4.2.3.5). Genes: aroC (F1599_01455, A0A5M8BD02)
  5-O-(1-carboxyvinyl)-3-phosphoshikimate = chorismate + phosphate [RHEA:21020]
